Organism: Olea europaea var. sylvestris

Inferred computationally, by protein orthology, from the curated rice pathway; names of forms and residue numbers follow that pathway's proteins.

Steps in order:

(1) Serine O-acetyltransferase
Inputs: L-Ser + Ac-CoA
Outputs: OAcSer + CoA-SH
Takes place in: cytosol
Catalyst: Serine O-acetyltransferase, L-serine O-acetyltransferase activity (EC 2.3.1.30)
Where:
  L-Ser = L-serine zwitterion
  Ac-CoA = acetyl-CoA(4-)
  OAcSer = O-acetyl-L-serine
  CoA-SH = coenzyme A(4-)
  Serine O-acetyltransferase = any of OE9A083571, Homologues of serine acetyltransferase protein (LOC_OS03G08660.1)
  Homologues of serine acetyltransferase protein (LOC_OS03G08660.1) = any of OE9A047808, OE9A041790, OE9A025611, OE9A105369, OE9A022601, OE9A030595, OE9A034851, OE9A013398
Next: step 2

(2) Cysteine synthase
Inputs: OAcSer + H2S
Outputs: L-Cys + CH3COO-
Takes place in: cytosol
Catalyst: Cysteine synthase, cysteine synthase activity (EC 2.5.1.47)
Where:
  H2S = hydrosulfide
  L-Cys = L-cysteine zwitterion
  CH3COO- = acetic acid
  Cysteine synthase = any of Homologues of cysteine synthase (LOC_OS03G53650.1), Homologues of cysteine synthase (LOC_OS01G74650.1)
  Homologues of cysteine synthase (LOC_OS03G53650.1) = any of OE9A104640, OE9A010901, OE9A100108, OE9A087380, OE9A013170, OE9A045013, OE9A113393, OE9A034818, OE9A063014, OE9A118548
  Homologues of cysteine synthase (LOC_OS01G74650.1) = any of OE9A068606, OE9A009054, OE9A000310, OE9A096464

Genes (23): OE9A000310, OE9A009054, OE9A010901, OE9A013170, OE9A013398, OE9A022601, OE9A025611, OE9A030595, OE9A034818, OE9A034851, OE9A041790, OE9A045013, OE9A047808, OE9A063014, OE9A068606, OE9A083571, OE9A087380, OE9A096464, OE9A100108, OE9A104640, OE9A105369, OE9A113393, OE9A118548

Name of the pathway: Cysteine biosynthesis I
Plant Reactome R-OES-1119331; GO: L-cysteine biosynthetic process (GO:0019344)

Part of: Amino acid biosynthesis